7-cyano-7-deazaguanine biosynthesis in Paucidesulfovibrio gracilis DSM 16080

Class: Purine metabolism. Proteins placed by automatic annotation (unreviewed entries).

Member: 6-carboxytetrahydropterin synthase (EC 4.1.2.50). Genes: SAMN02745704_02681 (A0A1T4Y2G6)
  7,8-dihydroneopterin 3'-triphosphate + H2O = 6-carboxy-5,6,7,8-tetrahydropterin + triphosphate + acetaldehyde + 2 H(+) [RHEA:27966]
